Organism: Corynebacterium mycetoides. Proteins placed by automatic annotation (unreviewed entries).

Sub-pathway: L-histidine from 5-phospho-alpha-D-ribose 1-diphosphate
Step 1 of 9: ATP phosphoribosyltransferase (EC 2.4.2.17). Genes: hisG (SAMN04488535_0542, A0A1G9MD08)
  1-(5-phospho-beta-D-ribosyl)-ATP + diphosphate = 5-phospho-alpha-D-ribose 1-diphosphate + ATP [RHEA:18473]
Step 2 of 9: phosphoribosyl-ATP diphosphatase (EC 3.6.1.31). Genes: hisE (SAMN04488535_0543, A0A1G9MC84)
  1-(5-phospho-beta-D-ribosyl)-ATP + H2O = 1-(5-phospho-beta-D-ribosyl)-5'-AMP + diphosphate + H(+) [RHEA:22828]
Step 3 of 9: phosphoribosyl-AMP cyclohydrolase (EC 3.5.4.19); phosphoribosyl-ATP diphosphatase (EC 3.6.1.31). Genes: hisI (SAMN04488535_0865, A0A1G9N4R7)
  1-(5-phospho-beta-D-ribosyl)-5'-AMP + H2O = 1-(5-phospho-beta-D-ribosyl)-5-[(5-phospho-beta-D-ribosylamino)methylideneamino]imidazole-4-carboxamide [RHEA:20049]
  1-(5-phospho-beta-D-ribosyl)-ATP + H2O = 1-(5-phospho-beta-D-ribosyl)-5'-AMP + diphosphate + H(+) [RHEA:22828]
Step 4 of 9: 1-(5-phosphoribosyl)-5-[(5-phosphoribosylamino)methylideneamino]imidazole-4-carboxamide isomerase (EC 5.3.1.16). Genes: hisA (SAMN04488535_0868, A0A1G9N5T0)
  1-(5-phospho-beta-D-ribosyl)-5-[(5-phospho-beta-D-ribosylamino)methylideneamino]imidazole-4-carboxamide = 5-[(5-phospho-1-deoxy-D-ribulos-1-ylimino)methylamino]-1-(5-phospho-beta-D-ribosyl)imidazole-4-carboxamide [RHEA:15469]
Step 5 of 9: imidazole glycerol-phosphate synthase (EC 4.3.2.10). Genes: hisF (SAMN04488535_0866, A0A1G9N4J8)
  5-[(5-phospho-1-deoxy-D-ribulos-1-ylimino)methylamino]-1-(5-phospho-beta-D-ribosyl)imidazole-4-carboxamide + L-glutamine = D-erythro-1-(imidazol-4-yl)glycerol 3-phosphate + 5-amino-1-(5-phospho-beta-D-ribosyl)imidazole-4-carboxamide + L-glutamate + H(+) [RHEA:24793]
Step 5 of 9: imidazole glycerol-phosphate synthase (EC 4.3.2.10); glutaminase (EC 3.5.1.2). Genes: hisH (SAMN04488535_0869, A0A1G9N4Q5)
  5-[(5-phospho-1-deoxy-D-ribulos-1-ylimino)methylamino]-1-(5-phospho-beta-D-ribosyl)imidazole-4-carboxamide + L-glutamine = D-erythro-1-(imidazol-4-yl)glycerol 3-phosphate + 5-amino-1-(5-phospho-beta-D-ribosyl)imidazole-4-carboxamide + L-glutamate + H(+) [RHEA:24793]
  L-glutamine + H2O = L-glutamate + NH4(+) [RHEA:15889]
Step 6 of 9: imidazoleglycerol-phosphate dehydratase (EC 4.2.1.19). Genes: hisB (SAMN04488535_0872, A0A1G9N555)
  D-erythro-1-(imidazol-4-yl)glycerol 3-phosphate = 3-(imidazol-4-yl)-2-oxopropyl phosphate + H2O [RHEA:11040]
Step 7 of 9: histidinol-phosphate transaminase (EC 2.6.1.9). Genes: hisC (SAMN04488535_0873, A0A1G9N587)
  L-histidinol phosphate + 2-oxoglutarate = 3-(imidazol-4-yl)-2-oxopropyl phosphate + L-glutamate [RHEA:23744]
Step 8 of 9: histidinol-phosphatase (EC 3.1.3.15). Genes: SAMN04488535_0023 (A0A1G9L768), SAMN04488535_0041 (A0A1G9L7B9), SAMN04488535_2182 (A0A1G9R1S0)
  L-histidinol phosphate + H2O = L-histidinol + phosphate [RHEA:14465]
Step 9 of 9: histidinol dehydrogenase (EC 1.1.1.23). Genes: hisD (SAMN04488535_0874, A0A1G9N6A5)
  L-histidinol + 2 NAD(+) + H2O = L-histidine + 2 NADH + 3 H(+) [RHEA:20641]

Pathway: L-histidine biosynthesis (amino-acid biosynthesis) in Corynebacterium mycetoides.
